AGORA2 Eubacterium saphenum ATCC 49989: genome-scale metabolic model of Eubacterium saphenum ATCC 49989 (version 2.01)
AGORA2 reconstructs the metabolism of human-associated microbes: drafts from KBase/ModelSEED refined with the DEMETER pipeline (Heinken et al. 2023, PMID 36658342).

The model has 751 reactions, 789 metabolites and 350 genes. Metabolites by compartment: cytosol 707, extracellular space 82.

Subsystems (reactions, genes):
- Glycerophospholipid metabolism: 99, 9
- Exchange/demand reaction: 95, 95
- Fatty acid synthesis: 83, 5
- Transport, extracellular: 82, 26
- Cell wall biosynthesis: 55, 20
- Nucleotide interconversion: 40, 19
- Peptide metabolism: 18, 2
- Glycolysis/gluconeogenesis: 15, 12
- Folate metabolism: 14, 11
- Butanoate metabolism: 13, 7
- Vitamin B2 metabolism: 12, 9
- Histidine metabolism: 12, 9
- Methionine and cysteine metabolism: 11, 9
- NAD metabolism: 11, 8
- CoA synthesis: 10, 8
- Glycine, serine, alanine, and threonine metabolism: 10, 9
- Phenylalanine metabolism: 9, 9
- Arginine and proline metabolism: 8, 8
- Purine synthesis: 8, 10
- Pyrimidine catabolism: 8, 7
- Pentose phosphate pathway: 8, 7
- Valine, leucine, and isoleucine metabolism: 7, 4
- Terpenoid backbone biosynthesis: 7, 6
- Purine catabolism: 7, 2
- Fatty acid oxidation: 6, 2
- Alanine and aspartate metabolism: 6, 5
- Aminosugar metabolism: 6, 3
- Pyruvate metabolism: 5, 5
- Glutamate metabolism: 5, 5
- Vitamin B12 metabolism: 5, 0
- Lysine metabolism: 5, 4
- Citric acid cycle: 5, 3
- Pyrimidine synthesis: 5, 6
- Propanoate metabolism: 4, 6
- Beta-alanine metabolism: 4, 3
- Tryptophan metabolism: 4, 5
- Nucleotide salvage pathway: 4, 3
- Reactions with no subsystem: 4, 10
- Thiamine metabolism: 4, 4
- Vitamin B6 metabolism: 3, 2
- Urea cycle: 3, 2
- Cholesterol metabolism: 3, 2
- Glutathione metabolism: 2, 2
- Biotin metabolism: 2, 2
- Fructose and mannose metabolism: 2, 2
- Pentose and glucuronate interconversions: 2, 1
- Sulfur metabolism: 2, 3
- Aminobenzoate degradation: 1, 1
- Ubiquinone and other terpenoid-quinone biosynthesis: 1, 0
- Heme synthesis: 1, 1
- Drug metabolism: 1, 1
- Starch and sucrose metabolism: 1, 1
- Galactose metabolism: 1, 0
- tRNA Charging: 1, 1
- Glyoxylate and dicarboxylate metabolism: 1, 1
- Biosynthesis of siderophore group nonribosomal peptides: 1, 1
- Squalene and cholesterol synthesis: 1, 0
- Lipopolysaccharide biosynthesis: 1, 1
- Taurine and hypotaurine metabolism: 1, 1
- Oxidative phosphorylation: 1, 0
- Carbon fixation in photosynthetic organisms: 1, 1
- Selenoamino acid metabolism: 1, 1
- Naphthalene degradation: 1, 1
- ROS detoxification: 1, 2
- Tyrosine metabolism: 1, 2

Biomass reaction biomass135: 0.0079397 10-Formyltetrahydrofolate + 0.0079397 2-Demethylmenaquinone 8 + 0.0079397 5-Methyltetrahydrofolate + 0.0079397 acyl carrier protein + 0.0018061 Peptidoglycan polymer (n subunits) + 0.0079397 Adenosylcobalamin + 0.0018061 Anteisoheptadecanoyllipoteichoic acid (n=24), linked, unsubstituted + 0.0018061 Anteisoheptadecanoyllipoteichoic acid (n=24), linked, N-acetyl-D-glucosamine + 0.0018061 Anteisoheptadecanoyllipoteichoic acid (n=24), linked, D-alanine substituted + 0.0018061 Anteisoheptadecanoyllipoteichoic acid (n=24), linked, glucose substituted + 0.26756 L-alanine + 0.0079397 S-Adenosyl-L-methionine + 0.1934 L-arginine + 0.14833 L-asparagine + 0.14833 L-aspartate + 41.2914 ATP + 0.0079397 calcium(2+) + 0.0079397 Chloride + 0.0085871 cardiolipin (tetraoctadecanoyl, n-C18:0) + 0.0085871 cardiolipin (14-methyl-hexadecanoyl, anteiso-C17) + 0.0085871 cardiolipin (15-methyl-hexadecanoyl, iso-C17) + 0.0079397 Coenzyme A + 0.0079397 Co2+ + 0.026124 CTP + 0.0079397 Cu2+ + 0.056954 L-cysteine + 0.015979 dATP + 0.010897 dCTP + 0.010897 dGTP + DNA replication + 0.015979 dTTP + 0.0079397 Flavin adenine dinucleotide oxidized + 0.0079397 Fe2+ + 0.0079397 Fe3+ + 0.26101 L-glutamine + 0.26101 L-glutamate + 0.40933 Glycine + 0.0018061 glycerol teichoic acid (n=45), linked, unsubstituted + 0.0018061 glycerol teichoic acid (n=45), linked, D-ala substituted + 0.0018061 glycerol teichoic acid (n=45), linked, glucose substituted + 0.0079397 Reduced glutathione + 0.042403 GTP + 41.257 proton + 0.081948 L-histidine + 0.0018061 Isoheptadecanoyllipoteichoic acid (n=24), linked, unsubstituted + 0.0018061 Isoheptadecanoyllipoteichoic acid (n=24), linked, N-acetyl-D-glucosamine + 0.0018061 Isoheptadecanoyllipoteichoic acid (n=24), linked, D-alanine substituted + 0.0018061 Isoheptadecanoyllipoteichoic acid (n=24), linked, glucose substituted + 0.27043 L-isoleucine + 0.0079397 potassium + 0.34746 L-leucine + 0.3237 L-lysine + 0.1135 L-methionine + 0.0079397 magnesium + 0.0079397 Mn2+ + 0.0079397 Menaquinone 8 + 0.0079397 Nicotinamide adenine dinucleotide + 0.0079397 Nicotinamide adenine dinucleotide phosphate + 0.0085871 phosphatidylethanolamine (dioctadecanoyl, n-C18:0) + 0.0085871 Phosphatidylethanolamine (14-methyl-hexadecanoyl, anteiso-C17) + 0.0085871 Phosphatidylethanolamine (15-methyl-hexadecanoyl, iso-C17) + 0.0085871 Phosphatidylglycerol (dioctadecanoyl, n-C18:0) + 0.0085871 Phosphatidylglycerol (14-methyl-hexadecanoyl, anteiso-C17) + 0.0085871 Phosphatidylglycerol (15-methyl-hexadecanoyl, iso-C17) + 0.17619 L-phenylalanine + 0.0079397 Protoheme + 0.16103 L-proline + Protein biosynthesis + 0.0079397 Putrescine + 0.0079397 Pyridoxal 5-phosphate + 0.0079397 Ubiquinone-8 + 0.0079397 Riboflavin + RNA transcription + 0.21675 L-serine + 0.0079397 Siroheme + 0.0079397 sulfate + 0.0079397 Spermidine + 0.0018061 Stearoyllipoteichoic acid (n=24), linked, unsubstituted + 0.0018061 Stearoyllipoteichoic acid (n=24), linked, N-acetyl-D-glucosamine + 0.0018061 Stearoyllipoteichoic acid (n=24), linked, D-alanine substituted + 0.0018061 Stearoyllipoteichoic acid (n=24), linked, glucose substituted + 0.0018061 minor teichoic acid (acetylgalactosamine glucose phosphate, n=30) + 0.0079397 5,6,7,8-Tetrahydrofolate + 0.0079397 Thiamine diphosphate + 0.18684 L-threonine + 0.054496 L-tryptophan + 0.11104 L-tyrosine + 0.0018061 Undecaprenyl diphosphate + 0.028225 UTP + 0.30772 L-valine + 0.0079397 Zinc => 0.0072242 Peptidoglycan polymer (n-1 subunits) + 41.257 ADP + 0.0079397 apoprotein + Produced biomass + 0.0079397 Cobinamide + 0.0079397 5,6-Dimethylbenzimidazole + 45.354 Water + 41.2491 hydrogenphosphate + 0.1849 Diphosphate